A KEGG organism pathway
Organism: Vibrio breoganii (Prokaryotes > Bacteria > other Gammaproteobacteria > Vibrio)
Genes are placed on KEGG's reference pathway by orthology. The organism may not use every step.

Reaction sequence 1:
1. L-Glutamate => L-Glutamyl 5-phosphate. ATP + L-Glutamate <=> ADP + L-Glutamyl 5-phosphate (R00239, EC 2.7.2.11). Catalysed by glutamate 5-kinase: A6E01_09910.
2. L-Glutamyl 5-phosphate => L-Glutamate 5-semialdehyde. L-Glutamate 5-semialdehyde + Orthophosphate + NADP+ <=> L-Glutamyl 5-phosphate + NADPH + H+ (R03313, EC 1.2.1.41). Catalysed by glutamate-5-semialdehyde dehydrogenase: A6E01_09905.
3. L-Glutamate 5-semialdehyde <=> (S)-1-Pyrroline-5-carboxylate. L-Glutamate 5-semialdehyde <=> (S)-1-Pyrroline-5-carboxylate + H2O (R03314). Non-enzymatic.
4. (S)-1-Pyrroline-5-carboxylate <=> L-Proline. L-Proline + NADP+ <=> (S)-1-Pyrroline-5-carboxylate + NADPH + H+ (R01251, EC 1.5.1.2). Catalysed by pyrroline-5-carboxylate reductase: A6E01_11085.

Reaction sequence 2:
1. L-Proline => (S)-1-Pyrroline-5-carboxylate. L-Proline + Quinone <=> (S)-1-Pyrroline-5-carboxylate + Hydroquinone (R01253, EC 1.5.5.2). Catalysed by RHH-type transcriptional regulator, proline utilization regulon repressor / proline dehydrogenase / delta 1-pyrroline-5-carboxylate dehydrogenase: A6E01_13120.
2. (S)-1-Pyrroline-5-carboxylate <=> L-Glutamate 5-semialdehyde. L-Glutamate 5-semialdehyde <=> (S)-1-Pyrroline-5-carboxylate + H2O (R03314). Non-enzymatic.
3. L-Glutamate 5-semialdehyde => L-Glutamate. L-Glutamate 5-semialdehyde + NADP+ + H2O <=> L-Glutamate + NADPH + H+ (R13148, EC 1.2.1.88). Catalysed by RHH-type transcriptional regulator, proline utilization regulon repressor / proline dehydrogenase / delta 1-pyrroline-5-carboxylate dehydrogenase: A6E01_13120.

Reaction sequence 3 (genes listed for only part of it):
1. Putrescine => gamma-L-Glutamylputrescine. ATP + L-Glutamate + Putrescine <=> ADP + Orthophosphate + gamma-L-Glutamylputrescine (R07414, EC 6.3.1.11). Catalysed by gamma-glutamylputrescine synthase: A6E01_13670.
2. gamma-L-Glutamylputrescine => gamma-Glutamyl-gamma-aminobutyraldehyde. gamma-L-Glutamylputrescine + H2O + Oxygen <=> gamma-Glutamyl-gamma-aminobutyraldehyde + Ammonia + Hydrogen peroxide (R07415, EC 1.4.3.-). Catalysed by gamma-glutamylputrescine oxidase: A6E01_13690, A6E01_17975.
3. gamma-Glutamyl-gamma-aminobutyraldehyde => 4-(L-gamma-Glutamylamino)butanoate. gamma-Glutamyl-gamma-aminobutyraldehyde + NAD+ + H2O <=> 4-(L-gamma-Glutamylamino)butanoate + NADH + H+ (R07417, EC 1.2.1.99). Catalysed by 4-(gamma-glutamylamino)butanal dehydrogenase: A6E01_13685. Alternatively: gamma-Glutamyl-gamma-aminobutyraldehyde + NADP+ + H2O <=> 4-(L-gamma-Glutamylamino)butanoate + NADPH + H+ (R07418, EC 1.2.1.99). Catalysed by 4-(gamma-glutamylamino)butanal dehydrogenase: A6E01_13685.
4. 4-(L-gamma-Glutamylamino)butanoate => 4-Aminobutanoate. Reaction R07419. No gene is listed for this step.

Reaction sequence 4 (genes listed for only part of it):
1. L-Arginine => N2-Succinyl-L-arginine. Succinyl-CoA + L-Arginine <=> CoA + N2-Succinyl-L-arginine (R00832, EC 2.3.1.109). Catalysed by arginine N-succinyltransferase: A6E01_01135, A6E01_13215.
2. N2-Succinyl-L-arginine => N2-Succinyl-L-ornithine. N2-Succinyl-L-arginine + 2 H2O <=> N2-Succinyl-L-ornithine + CO2 + 2 Ammonia (R04189, EC 3.5.3.23). Catalysed by succinylarginine dihydrolase: A6E01_13210.
3. N2-Succinyl-L-ornithine => N-Succinyl-L-glutamate 5-semialdehyde. Reaction R04217. No gene is listed for this step.
4. N-Succinyl-L-glutamate 5-semialdehyde => N-Succinyl-L-glutamate. N-Succinyl-L-glutamate 5-semialdehyde + NAD+ + H2O <=> N-Succinyl-L-glutamate + NADH + H+ (R05049, EC 1.2.1.71). Catalysed by succinylglutamic semialdehyde dehydrogenase: A6E01_01140.
5. N-Succinyl-L-glutamate => L-Glutamate. N-Succinyl-L-glutamate + H2O <=> L-Glutamate + Succinate (R00411, EC 3.5.1.96). Catalysed by succinylglutamate desuccinylase: A6E01_06230.

Reaction sequence 5 (genes listed for only part of it):
1. L-Arginine => Agmatine. L-Arginine <=> Agmatine + CO2 (R00566, EC 4.1.1.19). Catalysed by arginine decarboxylase: A6E01_17855.
2. Agmatine => Putrescine. Agmatine + H2O <=> Putrescine + Urea (R01157, EC 3.5.3.11). Catalysed by agmatinase: A6E01_17850.
3. New starting compound: S-Adenosyl-L-methionine => S-Adenosylmethioninamine. Reaction R00178. No gene is listed for this step.
4. S-Adenosylmethioninamine + Putrescine => Spermidine. Reaction R01920. No gene is listed for this step.

Further reactions:
  (S)-1-Pyrroline-5-carboxylate <=> L-Proline. L-Proline + NAD+ <=> (S)-1-Pyrroline-5-carboxylate + NADH + H+ (R01248, EC 1.5.1.2). Catalysed by pyrroline-5-carboxylate reductase: A6E01_11085.
  4-Guanidinobutanamide => 4-Guanidinobutanoate. 4-Guanidinobutanamide + H2O <=> 4-Guanidinobutanoate + Ammonia (R03180, EC 3.5.1.4). Catalysed by amidase: A6E01_17800.
  4-Guanidinobutanal => 4-Guanidinobutanoate. 4-Guanidinobutanal + NAD+ + H2O <=> 4-Guanidinobutanoate + NADH + H+ (R03177, EC 1.2.1.54). Catalysed by 4-guanidinobutyraldehyde dehydrogenase / NAD-dependent aldehyde dehydrogenase: A6E01_17925.
  Agmatine => N-Carbamoylputrescine. Agmatine + H2O <=> N-Carbamoylputrescine + Ammonia (R01416, EC 3.5.3.12). Catalysed by agmatine deiminase: A6E01_13700, A6E01_20190.
  N-Carbamoylputrescine => Putrescine. N-Carbamoylputrescine + H2O <=> Putrescine + CO2 + Ammonia (R01152, EC 3.5.1.53). Catalysed by N-carbamoylputrescine amidase: A6E01_13695.
  4-Aminobutyraldehyde => 4-Aminobutanoate. 4-Aminobutyraldehyde + NAD+ + H2O <=> 4-Aminobutanoate + NADH + H+ (R02549, EC 1.2.1.-). Catalysed by 4-guanidinobutyraldehyde dehydrogenase / NAD-dependent aldehyde dehydrogenase: A6E01_17925.
  Putrescine => N-Acetylputrescine. Acetyl-CoA + Putrescine <=> CoA + N-Acetylputrescine (R01154, EC 2.3.1.57). Catalysed by diamine N-acetyltransferase: A6E01_06120.
  Putrescine => 4-Aminobutyraldehyde. Putrescine + Pyruvate <=> 4-Aminobutyraldehyde + L-Alanine (R08714, EC 2.6.1.113). Catalysed by putrescine---pyruvate transaminase: A6E01_17960.
  L-Aspartate 4-semialdehyde + Putrescine => Carboxyspermidine. Putrescine + L-Aspartate 4-semialdehyde + NADPH + H+ <=> Carboxyspermidine + H2O + NADP+ (R09079, EC 1.5.1.43). Catalysed by carboxynorspermidine synthase: A6E01_05850.
  Carboxyspermidine => Spermidine. Carboxyspermidine <=> Spermidine + CO2 (R09081, EC 4.1.1.96). Catalysed by carboxynorspermidine decarboxylase: A6E01_05855.
  Creatinine => N-Methylhydantoin. Creatinine + H2O <=> N-Methylhydantoin + Ammonia (R02922, EC 3.5.4.21). Catalysed by cytosine/creatinine deaminase: A6E01_13760.
  L-Glutamate 5-semialdehyde => L-Glutamate. L-Glutamate 5-semialdehyde + NAD+ + H2O <=> L-Glutamate + NADH + H+ (R00245, EC 1.2.1.88). Catalysed by RHH-type transcriptional regulator, proline utilization regulon repressor / proline dehydrogenase / delta 1-pyrroline-5-carboxylate dehydrogenase: A6E01_13120.
  (S)-1-Pyrroline-5-carboxylate => L-Glutamate. (S)-1-Pyrroline-5-carboxylate + NAD+ + 2 H2O <=> L-Glutamate + NADH + H+ (R00707, EC 1.2.1.88). Catalysed by RHH-type transcriptional regulator, proline utilization regulon repressor / proline dehydrogenase / delta 1-pyrroline-5-carboxylate dehydrogenase: A6E01_13120.
  L-1-Pyrroline-3-hydroxy-5-carboxylate => Hydroxyproline. Hydroxyproline + NAD+ <=> L-1-Pyrroline-3-hydroxy-5-carboxylate + NADH + H+ (R03291, EC 1.5.1.2). Catalysed by pyrroline-5-carboxylate reductase: A6E01_11085.
  L-1-Pyrroline-3-hydroxy-5-carboxylate => Hydroxyproline. Hydroxyproline + NADP+ <=> L-1-Pyrroline-3-hydroxy-5-carboxylate + NADPH + H+ (R03293, EC 1.5.1.2). Catalysed by pyrroline-5-carboxylate reductase: A6E01_11085.
  L-4-Hydroxyglutamate semialdehyde => L-erythro-4-Hydroxyglutamate. L-erythro-4-Hydroxyglutamate + NADH + H+ <=> L-4-Hydroxyglutamate semialdehyde + NAD+ + H2O (R05051, EC 1.2.1.88). Catalysed by RHH-type transcriptional regulator, proline utilization regulon repressor / proline dehydrogenase / delta 1-pyrroline-5-carboxylate dehydrogenase: A6E01_13120.
  L-erythro-4-Hydroxyglutamate => (4R)-4-Hydroxy-2-oxoglutarate. L-erythro-4-Hydroxyglutamate + 2-Oxoglutarate <=> (4R)-4-Hydroxy-2-oxoglutarate + L-Glutamate (R05052, EC 2.6.1.1). Catalysed by aspartate aminotransferase: A6E01_16095.
  L-1-Pyrroline-3-hydroxy-5-carboxylate => L-erythro-4-Hydroxyglutamate. L-1-Pyrroline-3-hydroxy-5-carboxylate + NAD+ + 2 H2O <=> L-erythro-4-Hydroxyglutamate + NADH + H+ (R04444, EC 1.2.1.88). Catalysed by RHH-type transcriptional regulator, proline utilization regulon repressor / proline dehydrogenase / delta 1-pyrroline-5-carboxylate dehydrogenase: A6E01_13120.
  L-1-Pyrroline-3-hydroxy-5-carboxylate => L-erythro-4-Hydroxyglutamate. L-1-Pyrroline-3-hydroxy-5-carboxylate + NADP+ + 2 H2O <=> L-erythro-4-Hydroxyglutamate + NADPH + H+ (R04445, EC 1.2.1.88). Catalysed by RHH-type transcriptional regulator, proline utilization regulon repressor / proline dehydrogenase / delta 1-pyrroline-5-carboxylate dehydrogenase: A6E01_13120.
  1,3-Diaminopropane + L-Aspartate 4-semialdehyde => Carboxynorspermidine. 1,3-Diaminopropane + L-Aspartate 4-semialdehyde + NADPH + H+ <=> Carboxynorspermidine + H2O + NADP+ (R09080, EC 1.5.1.43). Catalysed by carboxynorspermidine synthase: A6E01_05850.
  Carboxynorspermidine => Norspermidine. Carboxynorspermidine <=> Norspermidine + CO2 (R09082, EC 4.1.1.96). Catalysed by carboxynorspermidine decarboxylase: A6E01_05855.

This pathway is Arginine and proline metabolism - Vibrio breoganii.
KEGG pathway vbr00330
Class: Metabolism > Amino acid metabolism

Modules complete in this genome:
  Proline biosynthesis, glutamate => proline (M00015)
  Proline degradation, proline => glutamate (M00970)
